Organism: Chelatococcus composti. Proteins placed by automatic annotation (unreviewed entries).

Sub-pathway: 2-amino-4-hydroxy-6-hydroxymethyl-7,8-dihydropteridine diphosphate from 7,8-dihydroneopterin triphosphate
Step 3 of 4: dihydroneopterin aldolase (EC 4.1.2.25). Genes: HNQ73_003012 (A0A841KB41)
  7,8-dihydroneopterin = 6-hydroxymethyl-7,8-dihydropterin + glycolaldehyde [RHEA:10540]

Sub-pathway: 7,8-dihydrofolate from 2-amino-4-hydroxy-6-hydroxymethyl-7,8-dihydropteridine diphosphate and 4-aminobenzoate
Step 1 of 2: dihydropteroate synthase (EC 2.5.1.15). Genes: HNQ73_003013 (A0A841KA93)
  (7,8-dihydropterin-6-yl)methyl diphosphate + 4-aminobenzoate = 7,8-dihydropteroate + diphosphate [RHEA:19949]
Step 2 of 2: tetrahydrofolate synthase (EC 6.3.2.17); dihydrofolate synthase (EC 6.3.2.12). Genes: HNQ73_001138 (A0A841K648)
  (6S)-5,6,7,8-tetrahydrofolyl-(gamma-L-Glu)(n) + L-glutamate + ATP = (6S)-5,6,7,8-tetrahydrofolyl-(gamma-L-Glu)(n+1) + ADP + phosphate + H(+) [RHEA:10580]
  7,8-dihydropteroate + L-glutamate + ATP = 7,8-dihydrofolate + ADP + phosphate + H(+) [RHEA:23584]
  10-formyltetrahydrofolyl-(gamma-L-Glu)(n) + L-glutamate + ATP = 10-formyltetrahydrofolyl-(gamma-L-Glu)(n+1) + ADP + phosphate + H(+) [RHEA:51904]
  (6R)-5,10-methylenetetrahydrofolyl-(gamma-L-Glu)(n) + L-glutamate + ATP = (6R)-5,10-methylenetetrahydrofolyl-(gamma-L-Glu)(n+1) + ADP + phosphate + H(+) [RHEA:51912]

Sub-pathway: 5,6,7,8-tetrahydrofolate from 7,8-dihydrofolate
Step 1 of 1: dihydrofolate reductase (EC 1.5.1.3). Genes: HNQ73_000003 (A0A841K230)
  (6S)-5,6,7,8-tetrahydrofolate + NADP(+) = 7,8-dihydrofolate + NADPH + H(+) [RHEA:15009]

Not placed at a step:
Other members. Genes: HNQ73_003011 (A0A841KJC7)

Pathway: tetrahydrofolate biosynthesis (cofactor biosynthesis) in Chelatococcus composti.
